Carbohydrate-active enzymes of one genome, by CAZy family (locus or protein name [GenBank protein]).
Glycoside Hydrolases (GH) in 50 proteins; GlycosylTransferases (GT) in 66 proteins; Carbohydrate Esterases (CE) in 2 proteins; Auxiliary Activitys (AA) in 6 proteins; Carbohydrate-Binding Modules (CBM) in 15 proteins

GH5 (5): WUT3_LOCUS254 (Ybr056W) [CAP3339679.1]; WUT3_LOCUS5331 (Yor190W) [CAP3358081.1]; WUT3_LOCUS1479 (Yir007W) [CAP3344288.1]; WUT3_LOCUS3846 (Ylr300W) [CAP3352863.1]; WUT3_LOCUS975 (Ydr261C) [CAP3342231.1]
GH13 (4): WUT3_LOCUS3329 (Yil172C) [CAP3351306.1]; WUT3_LOCUS3341 (Ybr299W) [CAP3351412.1]; WUT3_LOCUS1667 (Yol157C) [CAP3344994.1]; WUT3_LOCUS5686 (Yjl221C) [CAP3359412.1]
GH13+GH133 (1): WUT3_LOCUS6160 (Ypr184W) [CAP3361271.1]
GH15 (1): WUT3_LOCUS1592 (Yil099W) [CAP3344703.1]
GH16 (3): WUT3_LOCUS2178 (Ygr189C) [CAP3346985.1]; WUT3_LOCUS2231 (Ygr143W) [CAP3347172.1]; WUT3_LOCUS6133 (Ypr159W) [CAP3361174.1]
GH17 (3): WUT3_LOCUS4251 (Ymr305C) [CAP3354031.1]; WUT3_LOCUS2088 (Ygr279C) [CAP3346645.1]; WUT3_LOCUS2085 (Ygr282C) [CAP3346633.1]
GH18 (1): WUT3_LOCUS863 (Ydr371W) [CAP3341813.1]
GH18+CBM19 (1): WUT3_LOCUS3860 (Ylr286C) [CAP3352905.1]
GH31 (1): WUT3_LOCUS437 (Ybr229C) [CAP3340207.1]
GH32 (1): WUT3_LOCUS1659 (Yil162W) [CAP3344962.1]
GH37 (2): WUT3_LOCUS196 (Ybr001C) [CAP3339523.1]; WUT3_LOCUS1241 (Ydr001C) [CAP3343244.1]
GH38 (1): WUT3_LOCUS2541 (Ygl156W) [CAP3348270.1]
GH47 (4): WUT3_LOCUS2667 (Yhr204W) [CAP3348823.1]; WUT3_LOCUS3307 (Yjr132W) [CAP3351240.1]; WUT3_LOCUS3306 (Yjr131W) [CAP3351237.1]; WUT3_LOCUS4100 (Ylr057W) [CAP3353498.1]
GH63 (1): WUT3_LOCUS2411 (Ygl027C) [CAP3347827.1]
GH65 (1): WUT3_LOCUS6001 (Ypr026W) [CAP3360713.1]
GH72 (3): WUT3_LOCUS5665 (Yol132W) [CAP3359328.1]; WUT3_LOCUS4350 (Ymr215W) [CAP3354313.1]; WUT3_LOCUS5557 (Yol030W) [CAP3358924.1]
GH72+CBM43 (2): WUT3_LOCUS4249 (Ymr307W) [CAP3354026.1]; WUT3_LOCUS3798 (Ylr343W) [CAP3352743.1]
GH76 (2): WUT3_LOCUS3497 (Ykl046C) [CAP3351855.1]; WUT3_LOCUS4326 (Ymr238W) [CAP3354241.1]
GH81 (1): WUT3_LOCUS4744 (Ynr067C) [CAP3355818.1]
GH132 (3): WUT3_LOCUS3405 (Ykr042W) [CAP3351599.1]; WUT3_LOCUS4318 [CAP3354220.1]; WUT3_LOCUS3047 (Yjl116C) [CAP3350326.1]
GHnc (5): WUT3_LOCUS4370 [CAP3354370.1]; WUT3_LOCUS718 (Ydr522C) [CAP3341249.1]; WUT3_LOCUS677 (Ycl048W) [CAP3341030.1]; WUT3_LOCUS279 (Ybr078W) [CAP3339748.1]; WUT3_LOCUS1183 (Ydr055W) [CAP3343036.1]
GT1 (3): WUT3_LOCUS2433 (Ygl047W) [CAP3347904.1]; WUT3_LOCUS271 (Ybr070C) (fragment) [CAP3339724.1]; WUT3_LOCUS3954 (Ylr189C) [CAP3353150.1]
GT2 (4): WUT3_LOCUS5745 (Ypl227C) [CAP3359727.1]; WUT3_LOCUS235 (Ybr038W) [CAP3339628.1]; WUT3_LOCUS218 (Ybr023C) [CAP3339583.1]; WUT3_LOCUS6159 (Ypr183W) [CAP3361267.1]
GT3 (2): WUT3_LOCUS3888 (Ylr258W) [CAP3352986.1]; WUT3_LOCUS2056 (Yfr015C) [CAP3346503.1]
GT4 (3): WUT3_LOCUS4867 (Ynl048W) [CAP3356258.1]; WUT3_LOCUS5797 (Ypl175W) [CAP3359928.1]; WUT3_LOCUS2450 (Ygl065C) [CAP3347954.1]
GT8 (3): WUT3_LOCUS5203 (Yor320C) [CAP3357615.1]; WUT3_LOCUS3390 (Ykr058W) [CAP3351554.1]; WUT3_LOCUS3026 (Yjl137C) [CAP3350242.1]
GT15 (9): WUT3_LOCUS409 (Ybr205W) [CAP3340132.1]; WUT3_LOCUS3024 (Yjl139C) [CAP3350234.1]; WUT3_LOCUS5920 (Ypl053C) [CAP3360405.1]; WUT3_LOCUS5420 (Yor099W) [CAP3358419.1]; WUT3_LOCUS755 (Ydr483W) [CAP3341394.1]; WUT3_LOCUS4836 (Ynl029C) [CAP3356159.1]; WUT3_LOCUS3387 (Ykr061W) [CAP3351545.1]; WUT3_LOCUS1576 (Yil085C) [CAP3344646.1]; WUT3_LOCUS401 (Ybr199W) [CAP3340108.1]
GT20 (4): WUT3_LOCUS1160 (Ydr074W) [CAP3342952.1]; WUT3_LOCUS4695 (Yml100W) [CAP3355540.1]; WUT3_LOCUS327 (Ybr126C) [CAP3339886.1]; WUT3_LOCUS4299 (Ymr261C) [CAP3354169.1]
GT22 (4): WUT3_LOCUS5033 (Ynl219C) [CAP3356892.1]; WUT3_LOCUS4785 (Ynr030W) [CAP3355969.1]; WUT3_LOCUS2528 (Ygl142C) [CAP3348218.1]; WUT3_LOCUS5373 (Yor149C) [CAP3358241.1]
GT24 (1): WUT3_LOCUS5190 (Yor336W) [CAP3357562.1]
GT32 (4): WUT3_LOCUS3246 (Yjr075W) [CAP3351031.1]; WUT3_LOCUS5916 (Ypl057C) [CAP3360388.1]; WUT3_LOCUS362 (Ybr161W) [CAP3339991.1]; WUT3_LOCUS2423 (Ygl038C) [CAP3347872.1]
GT33 (1): WUT3_LOCUS313 (Ybr110W) [CAP3339844.1]
GT34 (2): WUT3_LOCUS991 (Ydr245W) [CAP3342295.1]; WUT3_LOCUS2980 (Yjl183W) [CAP3350073.1]
GT35 (1): WUT3_LOCUS6136 (Ypr160W) [CAP3361182.1]
GT39 (7): WUT3_LOCUS1331 (Ydl093W) [CAP3343550.1]; WUT3_LOCUS5202 (Yor321W) [CAP3357611.1]; WUT3_LOCUS1332 (Ydl095W) [CAP3343553.1]; WUT3_LOCUS42 (Yal023C) [CAP3339014.1]; WUT3_LOCUS929 (Ydr307W) [CAP3342060.1]; WUT3_LOCUS2168 (Ygr199W) [CAP3346949.1]; WUT3_LOCUS3319 (Yjr143C) [CAP3351276.1]
GT48 (3): WUT3_LOCUS3800 (Ylr342W) [CAP3352749.1]; WUT3_LOCUS4250 (Ymr306W) [CAP3354029.1]; WUT3_LOCUS2348 (Ygr032W) [CAP3347592.1]
GT50 (1): WUT3_LOCUS3188 (Yjr013W) [CAP3350823.1]
GT57 (2): WUT3_LOCUS5520 (Yor002W) [CAP3358791.1]; WUT3_LOCUS5452 (Yor067C) [CAP3358540.1]
GT58 (1): WUT3_LOCUS113 (Ybl082C) [CAP3339280.1]
GT59 (1): WUT3_LOCUS2138 (Ygr227W) [CAP3346841.1]
GT62 (3): WUT3_LOCUS5923 (Ypl050C) [CAP3360417.1]; WUT3_LOCUS4712 (Yml115C) [CAP3355604.1]; WUT3_LOCUS1716 (Yel036C) [CAP3345220.1]
GT66 (1): WUT3_LOCUS2407 (Ygl022W) [CAP3347811.1]
GT71 (6): WUT3_LOCUS2646 (Ygl257C) [CAP3348639.1]; WUT3_LOCUS2977 (Yjl186W) [CAP3350063.1]; WUT3_LOCUS1503 (Yil014W) [CAP3344374.1]; WUT3_LOCUS210 (Ybr015C) [CAP3339562.1]; WUT3_LOCUS1760 (Yer001W) [CAP3345374.1]; WUT3_LOCUS4752 (Ynr059W) [CAP3355850.1]
CE4 (2): WUT3_LOCUS3835 (Ylr308W) [CAP3352836.1]; WUT3_LOCUS3837 (Ylr307W) [CAP3352842.1]
AA1 (3): WUT3_LOCUS4524 (Ymr058W) [CAP3354932.1]; WUT3_LOCUS1993 (Yfl041W) [CAP3346282.1]; WUT3_LOCUS733 (Ydr506C) [CAP3341306.1]
AA6 (3): WUT3_LOCUS628 (Ycr004C) [CAP3340858.1]; WUT3_LOCUS249 (Ybr052C) [CAP3339667.1]; WUT3_LOCUS1210 (Ydr032C) [CAP3343124.1]
CBM18+GH16 (2): WUT3_LOCUS1712 (Yel040W) [CAP3345204.1]; WUT3_LOCUS3932 (Ylr213C) [CAP3353106.1]
CBM21 (4): WUT3_LOCUS5344 (Yor178C) [CAP3358129.1]; WUT3_LOCUS1537 (Yil045W) [CAP3344498.1]; WUT3_LOCUS3871 (Ylr273C) [CAP3352938.1]; WUT3_LOCUS1825 (Yer054C) [CAP3345619.1]
CBM48 (5): WUT3_LOCUS5786 (Ypl186C) [CAP3359888.1]; WUT3_LOCUS2597 (Ygl208W) [CAP3348470.1]; WUT3_LOCUS4992 (Ynl173C) [CAP3356732.1]; WUT3_LOCUS2730 (Yhr146W) [CAP3349064.1]; WUT3_LOCUS1792 (Yer027C) [CAP3345491.1]
CBM48+GH13 (1): WUT3_LOCUS1747 (Yel011W) [CAP3345328.1]

Together, these records describe Saccharomyces cerevisiae WUT3.